One subsystem of EMBL GEMs uncultured Termite group 1 bacterium phylotype Rs D17, a genome-scale metabolic model of uncultured Termite group 1 bacterium phylotype Rs D17: 81 reactions and 19 genes.
The model file names no subsystems; reactions are grouped by the subsystem or pathway that their identifiers have in BiGG, VMH, KEGG or MetaCyc, so a group may be only a fragment of its pathway.

1. 3-oxoacyl-[acyl-carrier-protein] reductase (n-C4:0), EC 1.1.1.100
   Acetoacetyl-ACP + H+ + NADPH <=> (3R)-3-Hydroxyacyl-[acyl-carrier protein] + NADP+  (cytosol)
   Genes: WP_015423080.1 or WP_015423609.1

2. 3-hydroxyacyl-[acyl-carrier-protein] dehydratase (n-C4:0), EC 4.2.1.58
   (3R)-3-Hydroxyacyl-[acyl-carrier protein] => But-2-enoyl-[acyl-carrier protein] + H2O  (cytosol)
   Genes: WP_015423616.1

3. Enoyl-[acyl-carrier-protein] reductase (NADH) (n-C4:0), EC 2.3.1.-
   But-2-enoyl-[acyl-carrier protein] + H+ + NADH => Butyryl-ACP (n-C4:0ACP) + NAD+  (cytosol)

4. 3-oxoacyl-[acyl-carrier-protein] synthase (n-C6:0), EC 2.3.1.86
   Butyryl-ACP (n-C4:0ACP) + H+ + Malonyl-[acyl-carrier protein] => 3-Oxohexanoyl-[acyl-carrier protein] + Acyl carrier protein + CO2  (cytosol)
   Genes: WP_015423607.1 or WP_015423611.1

5. 3-oxoacyl-[acyl-carrier-protein] reductase (n-C6:0), EC 2.3.1.86
   3-Oxohexanoyl-[acyl-carrier protein] + H+ + NADPH <=> (R)-3-Hydroxyhexanoyl-[acyl-carrier protein] + NADP+  (cytosol)
   Genes: WP_015423080.1 or WP_015423609.1

6. 3-hydroxyacyl-[acyl-carrier-protein] dehydratase (n-C6:0), EC 4.2.1.59
   (R)-3-Hydroxyhexanoyl-[acyl-carrier protein] => H2O + Trans-Hex-2-enoyl-[acyl-carrier protein]  (cytosol)
   Genes: WP_015423616.1

7. Enoyl-[acyl-carrier-protein] reductase (NADH) (n-C6:0), EC 2.3.1.-
   H+ + NADH + Trans-Hex-2-enoyl-[acyl-carrier protein] => Hexanoyl-ACP (n-C6:0ACP) + NAD+  (cytosol)

8. 3-oxoacyl-[acyl-carrier-protein] synthase (n-C8:0), EC 2.3.1.86
   H+ + Hexanoyl-ACP (n-C6:0ACP) + Malonyl-[acyl-carrier protein] => 3-Oxooctanoyl-[acyl-carrier protein] + Acyl carrier protein + CO2  (cytosol)
   Genes: WP_015423607.1 or WP_015423611.1

9. 3-oxoacyl-[acyl-carrier-protein] reductase (n-C8:0), EC 2.3.1.86
   3-Oxooctanoyl-[acyl-carrier protein] + H+ + NADPH <=> (R)-3-Hydroxyoctanoyl-[acyl-carrier protein] + NADP+  (cytosol)
   Genes: WP_015423080.1 or WP_015423609.1

10. 3-hydroxyacyl-[acyl-carrier-protein] dehydratase (n-C8:0), EC 4.2.1.59
   (R)-3-Hydroxyoctanoyl-[acyl-carrier protein] => H2O + Trans-Oct-2-enoyl-[acyl-carrier protein]  (cytosol)
   Genes: WP_015423616.1

11. Enoyl-[acyl-carrier-protein] reductase (NADH) (n-C8:0), EC 2.3.1.-
   H+ + NADH + Trans-Oct-2-enoyl-[acyl-carrier protein] => NAD+ + Octanoyl-ACP (n-C8:0ACP)  (cytosol)

12. 3-oxoacyl-[acyl-carrier-protein] synthase (n-C10:0), EC 2.3.1.86
   H+ + Malonyl-[acyl-carrier protein] + Octanoyl-ACP (n-C8:0ACP) => 3-Oxodecanoyl-[acyl-carrier protein] + Acyl carrier protein + CO2  (cytosol)
   Genes: WP_015423607.1 or WP_015423611.1

13. 3-oxoacyl-[acyl-carrier-protein] reductase (n-C10:0), EC 2.3.1.86
   3-Oxodecanoyl-[acyl-carrier protein] + H+ + NADPH <=> (R)-3-Hydroxydecanoyl-[acyl-carrier protein] + NADP+  (cytosol)
   Genes: WP_015423080.1 or WP_015423609.1

14. 3-hydroxyacyl-[acyl-carrier-protein] dehydratase (n-C10:0), EC 4.2.1.59
   (R)-3-Hydroxydecanoyl-[acyl-carrier protein] => H2O + Trans-Dec-2-enoyl-[acyl-carrier protein]  (cytosol)
   Genes: WP_015423616.1

15. Enoyl-[acyl-carrier-protein] reductase (NADPH) (n-C10:0), EC 2.3.1.86
   H+ + NADPH + Trans-Dec-2-enoyl-[acyl-carrier protein] => Decanoyl-ACP (n-C10:0ACP) + NADP+  (cytosol)

16. 3-oxoacyl-[acyl-carrier-protein] synthase (n-C12:0), EC 2.3.1.86
   Decanoyl-ACP (n-C10:0ACP) + H+ + Malonyl-[acyl-carrier protein] => 3-Oxododecanoyl-[acyl-carrier protein] + Acyl carrier protein + CO2  (cytosol)
   Genes: WP_015423607.1 or WP_015423611.1

17. 3-oxoacyl-[acyl-carrier-protein] reductase (n-C12:0), EC 2.3.1.86
   3-Oxododecanoyl-[acyl-carrier protein] + H+ + NADPH <=> (R)-3-Hydroxydodecanoyl-[acyl-carrier protein] + NADP+  (cytosol)
   Genes: WP_015423080.1 or WP_015423609.1

18. 3-hydroxyacyl-[acyl-carrier-protein] dehydratase (n-C12:0), EC 4.2.1.59
   (R)-3-Hydroxydodecanoyl-[acyl-carrier protein] => H2O + Trans-Dodec-2-enoyl-[acyl-carrier protein]  (cytosol)
   Genes: WP_015423616.1

19. Enoyl-[acyl-carrier-protein] reductase (NADPH) (n-C12:0), EC 2.3.1.86
   H+ + NADPH + Trans-Dodec-2-enoyl-[acyl-carrier protein] => Dodecanoyl-ACP (n-C12:0ACP) + NADP+  (cytosol)

20. 3-oxoacyl-[acyl-carrier-protein] synthase (n-C14:0), EC 2.3.1.86
   Dodecanoyl-ACP (n-C12:0ACP) + H+ + Malonyl-[acyl-carrier protein] => 3-Oxotetradecanoyl-[acyl-carrier protein] + Acyl carrier protein + CO2  (cytosol)
   Genes: WP_015423607.1 or WP_015423611.1

21. 3-oxoacyl-[acyl-carrier-protein] reductase (n-C14:0), EC 2.3.1.86
   3-Oxotetradecanoyl-[acyl-carrier protein] + H+ + NADPH <=> (R)-3-Hydroxytetradecanoyl-[acyl-carrier protein] + NADP+  (cytosol)
   Genes: WP_015423080.1 or WP_015423609.1

22. 3-hydroxyacyl-[acyl-carrier-protein] dehydratase (n-C14:0), EC 4.2.1.59
   (R)-3-Hydroxytetradecanoyl-[acyl-carrier protein] => H2O + Trans-Tetradec-2-enoyl-[acyl-carrier protein]  (cytosol)
   Genes: WP_015423616.1

23. Enoyl-[acyl-carrier-protein] reductase (NADPH) (n-C14:0), EC 2.3.1.86
   H+ + NADPH + Trans-Tetradec-2-enoyl-[acyl-carrier protein] => Myristoyl-ACP (n-C14:0ACP) + NADP+  (cytosol)

24. 3-oxoacyl-[acyl-carrier-protein] synthase (n-C16:0), EC 2.3.1.86
   H+ + Malonyl-[acyl-carrier protein] + Myristoyl-ACP (n-C14:0ACP) => 3-Oxohexadecanoyl-[acyl-carrier protein] + Acyl carrier protein + CO2  (cytosol)
   Genes: WP_015423607.1 or WP_015423611.1

25. 3-oxoacyl-[acyl-carrier-protein] reductase (n-C16:0), EC 2.3.1.86
   3-Oxohexadecanoyl-[acyl-carrier protein] + H+ + NADPH <=> R-3-hydroxypalmitoyl-[acyl-carrier protein] + NADP+  (cytosol)
   Genes: WP_015423080.1 or WP_015423609.1

26. 3-hydroxyacyl-[acyl-carrier-protein] dehydratase (n-C16:0), EC 4.2.1.59
   R-3-hydroxypalmitoyl-[acyl-carrier protein] => H2O + Trans-Hexadec-2-enoyl-[acyl-carrier protein]  (cytosol)
   Genes: WP_015423616.1

27. Enoyl-[acyl-carrier-protein] reductase (NADH) (n-C16:0), EC 1.3.1.9
   H+ + NADH + Trans-Hexadec-2-enoyl-[acyl-carrier protein] => NAD+ + Palmitoyl-ACP (n-C16:0ACP)  (cytosol)

28. 3-oxoacyl-[acyl-carrier-protein] synthase (n-C18:0), EC 2.3.1.41
   H+ + Malonyl-[acyl-carrier protein] + Palmitoyl-ACP (n-C16:0ACP) => 3-Oxooctadecanoyl-[acyl-carrier protein] + Acyl carrier protein + CO2  (cytosol)
   Genes: WP_015423607.1 or WP_015423611.1

29. 3-oxoacyl-[acyl-carrier-protein] reductase (n-C18:0), EC 1.1.1.100
   3-Oxooctadecanoyl-[acyl-carrier protein] + H+ + NADPH <=> (R)-3-Hydroxyoctadecanoyl-[acyl-carrier protein] + NADP+  (cytosol)
   Genes: WP_015423080.1 or WP_015423609.1

30. 3-hydroxyacyl-[acyl-carrier-protein] dehydratase (n-C18:0), EC 4.2.1.61
   (R)-3-Hydroxyoctadecanoyl-[acyl-carrier protein] => H2O + Trans-octadec-2-enoyl-[acyl-carrier protein]  (cytosol)
   Genes: WP_015423616.1

31. Enoyl-[acyl-carrier-protein] reductase (NADPH) (n-C18:0), EC 1.3.1.10
   H+ + NADPH + Trans-octadec-2-enoyl-[acyl-carrier protein] => NADP+ + Octadecanoyl-ACP (n-C18:0ACP)  (cytosol)

32. Acyl-[acyl-carrier-protein] synthetase (n-C14:0), EC 6.2.1.20
   Acyl carrier protein + ATP + Tetradecanoate (n-C14:0) => AMP + Myristoyl-ACP (n-C14:0ACP) + Diphosphate  (cytosol)

33. Acyl-[acyl-carrier-protein] synthetase  (n-C14:1), EC 6.2.1.20
   Acyl carrier protein + ATP + Tetradecenoate (n-C14:1) => AMP + Diphosphate + Cis-tetradec-7-enoyl-[acyl-carrier protein] (n-C14:1)  (cytosol)

34. 3-oxoacyl-[acyl-carrier-protein] synthase (n-C16:1), EC 2.3.1.41
   H+ + Malonyl-[acyl-carrier protein] + Cis-tetradec-7-enoyl-[acyl-carrier protein] (n-C14:1) => 3-oxo-cis-palm-9-eoyl-[acyl-carrier protein] + Acyl carrier protein + CO2  (cytosol)
   Genes: WP_015423607.1 or WP_015423611.1

35. 3-oxoacyl-[acyl-carrier-protein] reductase (n-C16:1), EC 1.1.1.100
   3-oxo-cis-palm-9-eoyl-[acyl-carrier protein] + H+ + NADPH => (R)-3-hydroxy-cis-palm-9-eoyl-[acyl-carrier protein] + NADP+  (cytosol)
   Genes: WP_015423080.1 or WP_015423609.1

36. 3-hydroxyacyl-[acyl-carrier-protein] dehydratase (n-C16:1), EC 4.2.1.61
   (R)-3-hydroxy-cis-palm-9-eoyl-[acyl-carrier protein] => H2O + Trans-3-cis-9-palmitoleoyl-[acyl-carrier protein]  (cytosol)
   Genes: WP_015423616.1

37. Enoyl-[acyl-carrier-protein] reductase (NADH) (n-C16:1), EC 1.3.1.9
   H+ + NADH + Trans-3-cis-9-palmitoleoyl-[acyl-carrier protein] => Cis-hexadec-9-enoyl-[acyl-carrier protein] (n-C16:1) + NAD+  (cytosol)

38. 3-oxoacyl-[acyl-carrier-protein] synthase (n-C18:1), EC 2.3.1.179
   H+ + Cis-hexadec-9-enoyl-[acyl-carrier protein] (n-C16:1) + Malonyl-[acyl-carrier protein] => 3-oxo-cis-vacc-11-enoyl-[acyl-carrier protein] + Acyl carrier protein + CO2  (cytosol)
   Genes: WP_015423607.1 or WP_015423611.1

39. 3-oxoacyl-[acyl-carrier-protein] reductase (n-C18:1), EC 1.1.1.100
   3-oxo-cis-vacc-11-enoyl-[acyl-carrier protein] + H+ + NADPH => (R)-3-hydroxy-cis-vacc-11-enoyl-[acyl-carrier protein] + NADP+  (cytosol)
   Genes: WP_015423080.1 or WP_015423609.1

40. 3-hydroxyacyl-[acyl-carrier-protein] dehydratase (n-C18:1), EC 4.2.1.61
   (R)-3-hydroxy-cis-vacc-11-enoyl-[acyl-carrier protein] => H2O + Trans-3-cis-11-vacceoyl-[acyl-carrier protein]  (cytosol)
   Genes: WP_015423616.1

41. Enoyl-[acyl-carrier-protein] reductase (NADH) (n-C18:1), EC 1.3.1.9
   H+ + NADH + Trans-3-cis-11-vacceoyl-[acyl-carrier protein] => NAD+ + Cis-octadec-11-enoyl-[acyl-carrier protein] (n-C18:1)  (cytosol)

42. Acyl-[acyl-carrier-protein] synthetase  (n-C16:0), EC 6.2.1.20
   Acyl carrier protein + ATP + Hexadecanoate (n-C16:0) => AMP + Palmitoyl-ACP (n-C16:0ACP) + Diphosphate  (cytosol)

43. Acyl-[acyl-carrier-protein] synthetase  (n-C16:1)
   Acyl carrier protein + ATP + Hexadecenoate (n-C16:1) => AMP + Cis-hexadec-9-enoyl-[acyl-carrier protein] (n-C16:1) + Diphosphate  (cytosol)

44. Acyl-[acyl-carrier-protein] synthetase  (n-C18:0), EC 6.2.1.20
   Acyl carrier protein + ATP + Octadecanoate (n-C18:0) => AMP + Octadecanoyl-ACP (n-C18:0ACP) + Diphosphate  (cytosol)

45. Acyl-[acyl-carrier-protein] synthetase  (n-C12:0), EC 6.2.1.
   Acyl carrier protein + ATP + Dodecanoate (n-C12:0) => AMP + Dodecanoyl-ACP (n-C12:0ACP) + Diphosphate  (cytosol)

46. Acyl-[acyl-carrier-protein] synthetase  (n-C10:0), EC 6.2.1.20
   Acyl carrier protein + ATP + Decanoate (n-C10:0) => AMP + Decanoyl-ACP (n-C10:0ACP) + Diphosphate  (cytosol)

47. Trans-2-decenoyl-ACP isomerase
   Trans-Dec-2-enoyl-[acyl-carrier protein] <=> Cis-dec-3-enoyl-[acyl-carrier protein] (n-C10:1)  (cytosol)

48. 3-oxoacyl-[acyl-carrier-protein] synthase (n-C12:1), EC 2.3.1.41
   Cis-dec-3-enoyl-[acyl-carrier protein] (n-C10:1) + H+ + Malonyl-[acyl-carrier protein] => 3-oxo-cis-dodec-5-enoyl-[acyl-carrier protein] + Acyl carrier protein + CO2  (cytosol)
   Genes: WP_015423607.1 or WP_015423611.1

49. 3-oxoacyl-[acyl-carrier-protein] reductase (n-C12:1), EC 1.1.1.100
   3-oxo-cis-dodec-5-enoyl-[acyl-carrier protein] + H+ + NADPH => (R)-3-hydroxy-cis-dodec-5-enoyl-[acyl-carrier protein] + NADP+  (cytosol)
   Genes: WP_015423080.1 or WP_015423609.1

50. 3-hydroxyacyl-[acyl-carrier-protein] dehydratase (n-C12:1), EC 4.2.1.61
   (R)-3-hydroxy-cis-dodec-5-enoyl-[acyl-carrier protein] => H2O + Trans-3-cis-5-dodecenoyl-[acyl-carrier protein]  (cytosol)
   Genes: WP_015423616.1

51. Enoyl-[acyl-carrier-protein] reductase (NADH) (n-C12:1), EC 1.3.1.9
   H+ + NADH + Trans-3-cis-5-dodecenoyl-[acyl-carrier protein] => Cis-dodec-5-enoyl-[acyl-carrier protein] (n-C12:1) + NAD+  (cytosol)

52. 3-oxoacyl-[acyl-carrier-protein] synthase (n-C14:1), EC 2.3.1.41
   Cis-dodec-5-enoyl-[acyl-carrier protein] (n-C12:1) + H+ + Malonyl-[acyl-carrier protein] => 3-oxo-cis-myristol-7-eoyl-[acyl-carrier protein] + Acyl carrier protein + CO2  (cytosol)
   Genes: WP_015423607.1 or WP_015423611.1

53. 3-oxoacyl-[acyl-carrier-protein] reductase (n-C14:1), EC 1.1.1.100
   3-oxo-cis-myristol-7-eoyl-[acyl-carrier protein] + H+ + NADPH => (R)-3-hydroxy-cis-myristol-7-eoyl-[acyl-carrier protein] + NADP+  (cytosol)
   Genes: WP_015423080.1 or WP_015423609.1

54. 3-hydroxyacyl-[acyl-carrier-protein] dehydratase (n-C14:1), EC 4.2.1.61
   (R)-3-hydroxy-cis-myristol-7-eoyl-[acyl-carrier protein] => H2O + Trans-3-cis-7-myristoleoyl-[acyl-carrier protein]  (cytosol)
   Genes: WP_015423616.1

55. Enoyl-[acyl-carrier-protein] reductase (NADH) (n-C14:1), EC 1.3.1.9
   H+ + NADH + Trans-3-cis-7-myristoleoyl-[acyl-carrier protein] => NAD+ + Cis-tetradec-7-enoyl-[acyl-carrier protein] (n-C14:1)  (cytosol)

56. D-alanine-D-alanine ligase (reversible), EC 6.3.2.4
   2 D-Alanine + ATP <=> ADP + D-Alanyl-D-alanine + H+ + Phosphate  (cytosol)
   Genes: WP_015423643.1

57. UDP-N-acetylmuramoyl-L-alanyl-D-glutamyl-meso-2,6-diaminopimeloyl-D-alanyl-D-alanine synthetase, EC 6.3.2.10
   D-Alanyl-D-alanine + ATP + UDP-N-acetylmuramoyl-L-alanyl-D-gamma-glutamyl-meso-2,6-diaminopimelate => ADP + H+ + Phosphate + UDP-N-acetylmuramoyl-L-alanyl-D-glutamyl-meso-2,6-diaminopimeloyl-D-alanyl-D-alanine  (cytosol)
   Genes: WP_015423191.1

58. Phospho-N-acetylmuramoyl-pentapeptide-transferase (meso-2,6-diaminopimelate), EC 2.7.8.13
   Undecaprenyl phosphate + UDP-N-acetylmuramoyl-L-alanyl-D-glutamyl-meso-2,6-diaminopimeloyl-D-alanyl-D-alanine => Undecaprenyl-diphospho-N-acetylmuramoyl-L-alanyl-D-glutamyl-meso-2,6-diaminopimeloyl-D-alanyl-D-alanine + UMP  (cytosol)
   Genes: WP_015423192.1

59. UDP-N-acetylglucosamine-N-acetylmuramyl-(pentapeptide)pyrophosphoryl-undecaprenol N-acetylglucosamine transferase, EC 2.4.1.227
   UDP-N-acetyl-D-glucosamine + Undecaprenyl-diphospho-N-acetylmuramoyl-L-alanyl-D-glutamyl-meso-2,6-diaminopimeloyl-D-alanyl-D-alanine => H+ + Undecaprenyl-diphospho-N-acetylmuramoyl-(N-acetylglucosamine)-L-ala-D-glu-meso-2,6-diaminopimeloyl-D-ala-D-ala + UDP  (cytosol)
   Genes: WP_095558778.1 or WP_095558779.1

60. PBP substrate translocator
   Undecaprenyl-diphospho-N-acetylmuramoyl-(N-acetylglucosamine)-L-ala-D-glu-meso-2,6-diaminopimeloyl-D-ala-D-ala [cytosol] <=> Undecaprenyl-diphospho-N-acetylmuramoyl-(N-acetylglucosamine)-L-ala-D-glu-meso-2,6-diaminopimeloyl-D-ala-D-ala [extracellular space]

61. Ethanolamine ammonia-lyase, EC 4.3.1.7
   Ethanolamine => Acetaldehyde + Ammonium  (cytosol)

62. Fatty-acid-CoA thioesterase (decanoate), EC 3.1.2.2
   Decanoyl-CoA (n-C10:0CoA) + H2O => CoA + Decanoate (n-C10:0) + H+  (cytosol)

63. Fatty-acid-CoA ligase (dodecanoate transport via vectoral Co-A coupling)
   ATP [cytosol] + CoA [cytosol] + Dodecanoate (n-C12:0) [periplasm] + H+ [periplasm] => AMP [cytosol] + Dodecanoyl-CoA (n-C12:0CoA) [cytosol] + H+ [cytosol] + Diphosphate [cytosol]

64. Fatty-acid-CoA ligase (tetradecenoate transport via vectoral Co-A coupling)
   ATP [cytosol] + CoA [cytosol] + H+ [periplasm] + Tetradecenoate (n-C14:1) [periplasm] => AMP [cytosol] + H+ [cytosol] + Diphosphate [cytosol] + Tetradecenoyl-CoA (n-C14:1CoA) [cytosol]

65. Fatty-acid-CoA thioesterase (tetradecenoate)
   H2O + Tetradecenoyl-CoA (n-C14:1CoA) => CoA + H+ + Tetradecenoate (n-C14:1)  (cytosol)

66. Fatty-acid-CoA ligase (hexadecenoate transport via vectoral Co-A coupling)
   ATP [cytosol] + CoA [cytosol] + H+ [periplasm] + Hexadecenoate (n-C16:1) [periplasm] => AMP [cytosol] + H+ [cytosol] + Hexadecenoyl-CoA (n-C16:1CoA) [cytosol] + Diphosphate [cytosol]

67. Fatty-acid-CoA thioesterase (hexadecenoate)
   H2O + Hexadecenoyl-CoA (n-C16:1CoA) => CoA + H+ + Hexadecenoate (n-C16:1)  (cytosol)

68. Glucosamine-1-phosphate N-acetyltransferase, EC 2.3.1.157
   Acetyl-CoA + D-Glucosamine 1-phosphate => N-Acetyl-D-glucosamine 1-phosphate + CoA + H+  (cytosol)
   Genes: WP_015423715.1

69. UDP-N-acetylglucosamine diphosphorylase, EC 2.7.7.23
   N-Acetyl-D-glucosamine 1-phosphate + H+ + UTP => Diphosphate + UDP-N-acetyl-D-glucosamine  (cytosol)
   Genes: WP_015423715.1

70. UDP-N-acetylglucosamine 1-carboxyvinyltransferase, EC 2.5.1.7
   Phosphoenolpyruvate + UDP-N-acetyl-D-glucosamine => Phosphate + UDP-N-acetyl-3-O-(1-carboxyvinyl)-D-glucosamine  (cytosol)
   Genes: WP_015423410.1

71. UDP-N-acetylenolpyruvoylglucosamine reductase, EC 1.3.1.98
   H+ + NADPH + UDP-N-acetyl-3-O-(1-carboxyvinyl)-D-glucosamine => NADP+ + UDP-N-acetylmuramate  (cytosol)
   Genes: WP_095558899.1

72. UDP-N-acetylmuramoyl-L-alanine synthetase, EC 6.3.2.8
   L-Alanine + ATP + UDP-N-acetylmuramate => ADP + H+ + Phosphate + UDP-N-acetylmuramoyl-L-alanine  (cytosol)
   Genes: WP_015423645.1

73. UDP-N-acetylmuramoyl-L-alanyl-D-glutamate synthetase, EC 6.3.2.9
   ATP + D-Glutamate + UDP-N-acetylmuramoyl-L-alanine => ADP + H+ + Phosphate + UDP-N-acetylmuramoyl-L-alanyl-D-glutamate  (cytosol)
   Genes: WP_015423193.1

74. UDP-N-acetylmuramoyl-L-alanyl-D-glutamyl-meso-2,6-diaminopimelate synthetase, EC 6.3.2.13
   Meso-2,6-Diaminoheptanedioate + ATP + UDP-N-acetylmuramoyl-L-alanyl-D-glutamate => ADP + H+ + Phosphate + UDP-N-acetylmuramoyl-L-alanyl-D-gamma-glutamyl-meso-2,6-diaminopimelate  (cytosol)
   Genes: WP_015423190.1

75. GDP-mannose phyrophosphatase, EC 3.6.1.21
   GDP-D-mannose + H2O => GMP + 2 H+ + D-Mannose 1-phosphate  (cytosol)

76. Glutamine-fructose-6-phosphate transaminase, EC 2.6.1.16
   D-Fructose 6-phosphate + L-Glutamine => D-Glucosamine 6-phosphate + L-Glutamate  (cytosol)
   Genes: WP_015423223.1

77. Phosphoglucosamine mutase, EC 5.4.2.10
   D-Glucosamine 1-phosphate <=> D-Glucosamine 6-phosphate  (cytosol)
   Genes: WP_095558696.1

78. Glutamate racemase, EC 5.1.1.3
   D-Glutamate <=> L-Glutamate  (cytosol)
   Genes: WP_015423684.1

79. Undecaprenyl-diphosphatase
   H2O + Undecaprenyl diphosphate => H+ + Phosphate + Undecaprenyl phosphate  (cytosol)

80. Undecaprenyl phosphate 4-amino-4-deoxy L-arabinose synthase
   Undecaprenyl phosphate + Uridine 5''-diphospho-{beta}-4-deoxy-4-amino-L-arabinose => Undecaprenyl phosphate-4-amino-4-deoxy-L-arabinose + UDP  (cytosol)

81. UDPglucose 6-dehydrogenase, EC 1.1.1.22
   H2O + 2 NAD+ + UDPglucose => 3 H+ + 2 NADH + UDP-D-glucuronate  (cytosol)

Genes: WP_015423616.1, WP_015423080.1, WP_015423609.1, WP_015423607.1, WP_015423611.1, WP_015423643.1, WP_015423715.1, WP_015423223.1, WP_015423684.1, WP_015423192.1, WP_095558696.1, WP_015423190.1, WP_015423410.1, WP_095558778.1, WP_095558779.1, WP_015423193.1, WP_015423645.1, WP_095558899.1, WP_015423191.1

Subsystem: Cell Envelope Biosynthesis